Quinolate metabolism in Sarcophilus harrisii

Class: Secondary metabolite metabolism. Proteins placed by automatic annotation (unreviewed entries).

Member: aminocarboxymuconate-semialdehyde decarboxylase (EC 4.1.1.45). Genes: ACMSD (A0A7N4NTL8)
  (2Z,4Z)-2-amino-3-carboxymuconate 6-semialdehyde + H(+) = 2-aminomuconate 6-semialdehyde + CO2 [RHEA:16557]
